Organism: Roseateles aquatilis. Proteins placed by automatic annotation (unreviewed entries).

Other members. Genes: lspA (CDN99_22800, A0A246IXW3), lspA (CDN99_14985, A0A246J8C0)

Pathway: lipoprotein biosynthesis (signal peptide cleavage) (protein modification) in Roseateles aquatilis.
